# Multi-process regulation > calcium-dependent signalling > calcium sensor and kinase (CPK)

Organism: Punica granatum
Source: MapMan bin assignment (PLAZA 5.0)

Genes assigned to this bin (20):
PGR004G0259, PGR004G0292, PGR004G1574, PGR004G2564, PGR031G3331, PGR042G1403, PGR042G1503, PGR042G3568, PGR044G1400, PGR083G1117, PGR083G2121, PGR083G2607, PGR102G0377, PGR102G2422, PGR119G1368, PGR119G1401, PGR119G1420, PGR142G1347, PGR142G1543, PGR142G3399

Identifier: 27.7.4
Parent bin: Multi-process regulation > calcium-dependent signalling
